One subsystem of EMBL GEMs Mycoplasma crocodyli MP145, a genome-scale metabolic model of Mycoplasma crocodyli MP145: 3 reactions.
The model file names no subsystems; reactions are grouped by the subsystem or pathway that their identifiers have in BiGG, VMH, KEGG or MetaCyc, so a group may be only a fragment of its pathway.

1. Mevalonate kinase  ctp, EC 2.7.1.36
   CTP + R Mevalonate -> CDP + H+ + R 5 Phosphomevalonate  (cytosol)

2. Phosphomevalonate kinase, EC 2.7.4.2
   ATP + R 5 Phosphomevalonate -> ADP + R 5 Diphosphomevalonate  (cytosol)

3. Diphosphomevalonate decarboxylase, EC 4.1.1.33
   ATP + R 5 Diphosphomevalonate -> ADP + CO2 + Isopentenyl diphosphate + Phosphate  (cytosol)

Subsystem: Sterol Biosynthesis